Pyruvate fermentation to lactate in Mionectes macconnelli

Class: Fermentation. Proteins placed by automatic annotation (unreviewed entries).

Sub-pathway: (S)-lactate from pyruvate
Step 1 of 1: L-lactate dehydrogenase (EC 1.1.1.27). Genes: Ldha (MIOMAC_R06186, A0A7K5JKC4), Ldhb (MIOMAC_R00390, A0A7K5JY91)
  (S)-lactate + NAD(+) = pyruvate + NADH + H(+) [RHEA:23444]
